A KEGG organism pathway
Organism: Boudabousia tangfeifanii (Prokaryotes > Bacteria > Actinomycetota > Boudabousia)
Projected from a reference pathway through KEGG orthologs, so not all of it need apply to this organism.

## Genes
  BK816_05525: ribonuclease III [K03685; EC 3.1.26.3]
  BK816_03025: oligoribonuclease [K13288; EC 3.1.-.-]

The pathway described above: Ribosome biogenesis in eukaryotes - Boudabousia tangfeifanii
KEGG pathway avu03008
Class: Genetic Information Processing > Translation
